A KEGG organism pathway
Organism: Enhydra lutris kenyoni (northern sea otter) (Eukaryotes > Animals > Mammals > Carnivora)
Genes are placed on KEGG's reference pathway by orthology. The organism may not use every step.

[Interactions and regulation (reference wiring, genes placed by orthology)]
  Corticosterone indirectly induces expression of PNPLA2.
  PNPLA2 binds ABHD5.
  TSHB/111158799 [CGA] activates 111148625 [TSHR].
  111148625 [TSHR] activates 111141614 [GNAS]/111141312 [GNAS].
  111141614 [GNAS]/111141312 [GNAS] activates ADCY3 group (ADCY3, 111157054 [ADCY1], 111153427 [ADCY2], 111162403 [ADCY4], 111155044 [ADCY5], 111157825 [ADCY6], 111157326 [ADCY7], 111146667 [ADCY8], 111156133 [ADCY9]).
  ADCY3 group activates 3',5'-Cyclic AMP.
  3',5'-Cyclic AMP activates 111162516 [PKA]/111143399 [PKA].
  111162516 [PKA]/111143399 [PKA] activates 111152615 [PLIN1] and 111161566 [LIPE] by phosphorylation.
  L-Adrenaline activates 111145258 [ADRB1]/111140999 [ADRB2]/111144584 [ADRB3].
  111145258 [ADRB1]/111140999 [ADRB2]/111144584 [ADRB3] activates 111141614 [GNAS]/111141312 [GNAS].
  L-Noradrenaline activates 111145258 [ADRB1]/111140999 [ADRB2]/111144584 [ADRB3].
  CIDEC binds 111152615 [PLIN1].
  111156800 [FABP4] binds Fatty acid.
  111154752 [NPPA] activates 111138909 [NPR1].
  111138909 [NPR1] activates 3',5'-Cyclic GMP.
  3',5'-Cyclic GMP activates PRKG1/PRKG2.
  PRKG1/PRKG2 activates 111152615 [PLIN1] and 111161566 [LIPE] by phosphorylation.
  111150279 [INS] activates 111161798 [INSR].
  111161798 [INSR] activates 111143995 [IRS1] group (111143995 [IRS1], 111147115 [IRS2], 111146232 [IRS3], 111161266 [IRS4]).
  111161798 [INSR] indirectly activates 111149407 [PLA2G16].
  111161798 [INSR] indirectly represses expression of PNPLA2.
  111149407 [PLA2G16] activates Arachidonate.
  111143995 [IRS1] group activates 111155003 [PIK3CA_B_D] group (111155003 [PIK3CA_B_D], 111147545 [PIK3CA_B_D], 111154641 [PIK3CA_B_D], 111143470 [PIK3R1_2_3], 111155224 [PIK3R1_2_3], 111143790 [PIK3R1_2_3]).
  111155003 [PIK3CA_B_D] group indirectly activates 111161374 [AKT]/111148765 [AKT]/111150885 [AKT].
  111161374 [AKT]/111148765 [AKT]/111150885 [AKT] activates PDE3B.
  Adenosine activates 111151074 [ADORA1].
  111151074 [ADORA1] activates GNAI3/111155312 [GNAI]/111143783 [GNAI].
  GNAI3/111155312 [GNAI]/111143783 [GNAI] inhibits ADCY3 group.
  Prostaglandin E2 activates 111143189 [PTGER3].
  111143189 [PTGER3] activates GNAI3/111155312 [GNAI]/111143783 [GNAI].
  111147394 [NPY] activates 111156381 [NPY1R].
  111156381 [NPY1R] activates GNAI3/111155312 [GNAI]/111143783 [GNAI].

[Genes]
  TSHB (111143605): thyrotropin subunit beta [K05251]
  111158799: glycoprotein hormones alpha chain [K08522]
  111148625: thyrotropin receptor [K04249]
  111145258: adrenergic receptor beta-1 [K04141]
  111140999: adrenergic receptor beta-2 [K04142]
  111144584: LOW QUALITY PROTEIN: beta-3 adrenergic receptor-like [K04143]
  111141614: LOW QUALITY PROTEIN: guanine nucleotide-binding protein G(s) subunit alpha isoforms XLas [K04632]
  111141312: neuroendocrine secretory protein 55 [K04632]
  111157054: adenylate cyclase type 1 [K08041; EC 4.6.1.1]
  111153427: adenylate cyclase type 2 [K08042; EC 4.6.1.1]
  ADCY3 (111154044): adenylate cyclase type 3 isoform X1 [K08043; EC 4.6.1.1]
  111162403: adenylate cyclase type 4 isoform X1 [K08044; EC 4.6.1.1]
  111155044: adenylate cyclase type 5 [K08045; EC 4.6.1.1]
  111157825: adenylate cyclase type 6 [K08046; EC 4.6.1.1]
  111157326: adenylate cyclase type 7 isoform X1 [K08047; EC 4.6.1.1]
  111146667: adenylate cyclase type 8 [K08048; EC 4.6.1.1]
  111156133: adenylate cyclase type 9 [K08049; EC 4.6.1.1]
  111162516: cAMP-dependent protein kinase catalytic subunit alpha isoform X1 [K04345; EC 2.7.11.11]
  111143399: cAMP-dependent protein kinase catalytic subunit beta isoform X1 [K04345; EC 2.7.11.11]
  111154752: natriuretic peptides A [K12334]
  111138909: atrial natriuretic peptide receptor 1 [K12323; EC 4.6.1.2]
  PRKG1 (111145213): cGMP-dependent protein kinase 1 isoform X1 [K07376; EC 2.7.11.12]
  PRKG2 (111149130): cGMP-dependent protein kinase 2 isoform X1 [K19477; EC 2.7.11.12]
  111152615: LOW QUALITY PROTEIN: perilipin-1 [K08768]
  CIDEC (111144276): cell death activator CIDE-3 isoform X1 [K25878]
  111161566: hormone-sensitive lipase isoform X1 [K07188; EC 3.1.1.79]
  PNPLA2 (111150106): patatin-like phospholipase domain-containing protein 2 [K16816; EC 3.1.1.3]
  ABHD5 (111159069): LOW QUALITY PROTEIN: 1-acylglycerol-3-phosphate O-acyltransferase ABHD5 [K13699; EC 2.3.1.51]
  111159087: monoglyceride lipase isoform X1 [K01054; EC 3.1.1.23]
  111156800: fatty acid-binding protein, adipocyte [K08753]
  111145863: LOW QUALITY PROTEIN: aquaporin-7 [K08771]
  111150279: insulin [K04526]
  111161798: insulin receptor isoform X1 [K04527; EC 2.7.10.1]
  111143995: insulin receptor substrate 1 [K16172]
  111147115: insulin receptor substrate 2 [K07187]
  111146232: insulin receptor substrate 3 [K17445]
  111161266: insulin receptor substrate 4 [K17446]
  111155003: LOW QUALITY PROTEIN: phosphatidylinositol 4,5-bisphosphate 3-kinase catalytic subunit beta isoform [K00922; EC 2.7.1.153]
  111147545: phosphatidylinositol 4,5-bisphosphate 3-kinase catalytic subunit alpha isoform [K00922; EC 2.7.1.153]
  111154641: phosphatidylinositol 4,5-bisphosphate 3-kinase catalytic subunit delta isoform isoform X1 [K00922; EC 2.7.1.153]
  111143470: phosphoinositide-3-kinase regulatory subunit alpha/beta/delta [K02649]
  111155224: phosphoinositide-3-kinase regulatory subunit alpha/beta/delta [K02649]
  111143790: phosphoinositide-3-kinase regulatory subunit alpha/beta/delta [K02649]
  111161374: RAC-beta serine/threonine-protein kinase [K04456; EC 2.7.11.1]
  111148765: RAC-alpha serine/threonine-protein kinase isoform X1 [K04456; EC 2.7.11.1]
  111150885: RAC-gamma serine/threonine-protein kinase isoform X1 [K04456; EC 2.7.11.1]
  PDE3B (111159494): cGMP-inhibited 3',5'-cyclic phosphodiesterase B [K13296; EC 3.1.4.17]
  111149407: HRAS-like suppressor 3 isoform X1 [K16817; EC 3.1.1.32, 3.1.1.4]
  111145816: prostaglandin G/H synthase 1 isoform X1 [K00509; EC 1.14.99.1]
  111150791: prostaglandin G/H synthase 2 [K11987; EC 1.14.99.1]
  111151074: adenosine receptor A1 [K04265]
  111143189: prostaglandin E receptor 3 [K04260]
  111147394: pro-neuropeptide Y [K05232]
  111156381: neuropeptide Y receptor type 1 [K04204]
  111155312: guanine nucleotide-binding protein G(i) subunit alpha-1 [K04630]
  111143783: guanine nucleotide-binding protein G(i) subunit alpha-2 [K04630]
  GNAI3 (111143343): guanine nucleotide-binding protein G(k) subunit alpha [K04630]

[Compounds on the reference map, across all species]
AMP; Glycerol; Fatty acid; Diacylglycerol; Adenosine; Arachidonate; Triacylglycerol; L-Noradrenaline; 3',5'-Cyclic AMP; Prostaglandin E2; L-Adrenaline; 3',5'-Cyclic GMP; 1-Acylglycerol; Corticosterone

The pathway described above: Regulation of lipolysis in adipocytes - Enhydra lutris kenyoni (northern sea otter)
KEGG pathway elk04923
Class: Organismal Systems > Endocrine system

Lipolysis in adipocytes, the hydrolysis of triacylglycerol (TAG) to release fatty acids (FAs) and glycerol for use by other organs as energy substrates, is a unique function of white adipose tissue. Lipolysis is under tight hormonal control. During fasting, catecholamines, by binding to Gs-coupled-adrenergic receptors (-AR), activate adenylate cyclase (AC) to increase cAMP and activate protein kinase A (PKA). PKA phosphorylates target protein such as hormone-sensitive lipase (HSL) and perilipin 1 (PLIN). PLIN phosphorylation is a key event in the sequential activation of TAG hydrolysis involving adipose triglyceride lipase (ATGL), HSL, and monoglyceride lipase (MGL). During the fed state, insulin, through activation of phosphodiesterase-3B (PDE-3B), inhibits catecholamine-induced lipolysis via the degradation of cAMP.

[Related pathways]
  Glycerolipid metabolism; Arachidonic acid metabolism; cGMP-PKG signaling pathway; cAMP signaling pathway; Insulin signaling pathway
